Glycosaminoglycan degradation - Aspergillus luchuensis
KEGG pathway aluc00531
Organism: Aspergillus luchuensis (Eukaryotes > Fungi > Ascomycetes > Eurotiomycetes)
The steps and any description are KEGG's general ones. This genome's genes are matched to them by orthology.
Class: Metabolism > Glycan biosynthesis and metabolism

Reactions:
  (GlcA)2 (GlcN)1 (GlcNAc)1 (S)3 => (GlcA)2 (GlcN)1 (GlcNAc)1 (S)2. G13036 + H2O <=> G13037 + Sulfate (R07814, EC 3.10.1.1). Catalysed by N-sulfoglucosamine sulfohydrolase: AKAW2_12036A.
  (GlcA)2 (GlcNAc)1 (S)1 => (GlcA)1 (GlcNAc)1 (S)1. G13040 + H2O <=> G09660 + D-Glucuronate (R07818, EC 3.2.1.31). Catalysed by beta-glucuronidase: AKAW2_20319A.
  (Gal)1 (GlcNAc)2 (S)1 => (Gal)1 (GlcNAc)1 (S)1. G13074 + H2O <=> G01391 + N-Acetyl-D-glucosamine (R07809, EC 3.2.1.52). Catalysed by hexosaminidase: AKAW2_20381A, HEX1_1 (AKAW2_40258A), HEX1_2 (AKAW2_40290A).
  (Gal)1 (GlcNAc)2 (S)2 => (Gal)1 (GlcNAc)1 (S)1. G13073 + H2O <=> G01391 + N-Acetyl-D-glucosamine 6-sulfate (R07810, EC 3.2.1.52). Catalysed by hexosaminidase: AKAW2_20381A, HEX1_1, HEX1_2.
  (GlcA)2 (GlcNAc)2 => (GlcA)1 (GlcNAc)2. G00526 + H2O <=> G00711 + D-Glucuronate (R10830, EC 3.2.1.31). Catalysed by beta-glucuronidase: AKAW2_20319A.
  (GlcA)1 (GlcNAc)2 <=> (GlcA)1 (GlcNAc)1. G00711 + H2O <=> G10008 + N-Acetyl-D-glucosamine (R10831, EC 3.2.1.52). Catalysed by beta-N-acetylhexosaminidase: AKAW2_10628S, AKAW2_70725S.

Compounds on the reference map, across all species:
Dermatan sulfate; Keratan sulfate; Chondroitin 4-sulfate; Heparan sulfate; (GlcA)2 (GlcNAc)2; (GlcA)1 (GlcNAc)2; DWA-2; (Gal)1 (GlcNAc)1 (S)1; (Gal)2 (GlcNAc)2 (S)3; (Gal)2 (GlcNAc)2 (S)2; (GlcA)1 (GlcNAc)1; (GlcA)1 (GlcNAc)1 (S)1; (GlcA)1 (GlcNAc)1; Hyaluronic acid; (GalNAc)2 (GlcA)1 (S)2; (GlcA)2 (GlcN)1 (GlcNAc)1 (LIdoA)1 (S)4; (GlcA)2 (GlcN)1 (GlcNAc)1 (LIdoA)1 (S)3; (GlcA)2 (GlcN)1 (GlcNAc)1 (S)3; (GlcA)2 (GlcN)1 (GlcNAc)1 (S)2; (GlcA)2 (GlcNAc)2 (S)2; (GlcA)2 (GlcNAc)1 (S)2; (GlcA)2 (GlcNAc)1 (S)1; (GalNAc)2 (GlcA)1 (LIdoA)1 (S)3; (GalNAc)2 (GlcA)1 (LIdoA)1 (S)2; (GalNAc)2 (GlcA)1 (S)1; (Gal)1 (GlcNAc)2 (S)2; (Gal)1 (GlcNAc)2 (S)1
